# Carbohydrate metabolism > oxidative pentose phosphate pathway > oxidative phase > glucose-6-phosphate dehydrogenase

Organism: Carica papaya
Source: MapMan bin assignment (PLAZA 5.0)

Genes assigned to this bin (4):
Cpa.g.sc211.24 Cpa.g.sc99.51 Cpa.g.sc48.205 Cpa.g.sc130.39

Identifier: 3.9.1.1
Parent bin: Carbohydrate metabolism > oxidative pentose phosphate pathway > oxidative phase
